MapMan bin: Phytohormone action > signalling peptides > NCRP (non-cysteine-rich-peptide) category > CIF-peptide activity > CIF/TWS1-peptide receptor (GSO)
Species: Lotus japonicus
Database: MapMan bin assignment (PLAZA 5.0)
Identifier: 11.10.1.4.3
Parent bin: Phytohormone action > signalling peptides > NCRP (non-cysteine-rich-peptide) category > CIF-peptide activity

Genes assigned to this bin (3):
- Lj6g0014243
- Lj4g0004851
- Lj4g0021260
